Organism: Paenibacillus faecis. Proteins placed by automatic annotation (unreviewed entries).

Sub-pathway: S-adenosyl-L-methionine from L-methionine
Step 1 of 1: methionine adenosyltransferase (EC 2.5.1.6). Genes: metK (FRY98_14150, A0A5D0CQ64)
  L-methionine + ATP + H2O = S-adenosyl-L-methionine + phosphate + diphosphate [RHEA:21080]

Pathway: S-adenosyl-L-methionine biosynthesis (amino-acid biosynthesis) in Paenibacillus faecis.
